MapMan bin: Cell cycle organisation > DNA replication > elongation
Species: Sequoiadendron giganteum
Database: MapMan bin assignment (PLAZA 5.0)
Identifier: 13.2.3
Parent bin: Cell cycle organisation > DNA replication
Child terms with annotated genes: Cell cycle organisation > DNA replication > elongation > DNA polymerase alpha complex (10); Cell cycle organisation > DNA replication > elongation > DNA polymerase delta complex (7); Cell cycle organisation > DNA replication > elongation > DNA polymerase epsilon complex (3); Cell cycle organisation > DNA replication > elongation > DNA-tracking platform (5); Cell cycle organisation > DNA replication > elongation > single-stranded-DNA binding RPA complex (13)

Cell cycle organisation > DNA replication > elongation > DNA polymerase alpha complex (10):
SEGI_14966, SEGI_15215, SEGI_16764, SEGI_21985, SEGI_29171, SEGI_29210, SEGI_30504, SEGI_31313, SEGI_35904, SEGI_39908

Cell cycle organisation > DNA replication > elongation > DNA polymerase delta complex (7):
SEGI_08095, SEGI_19501, SEGI_01057, SEGI_39608, SEGI_31079, SEGI_20967, SEGI_25790

Cell cycle organisation > DNA replication > elongation > DNA polymerase epsilon complex (3):
SEGI_26591, SEGI_32267, SEGI_25528

Cell cycle organisation > DNA replication > elongation > DNA-tracking platform (5):
SEGI_33622, SEGI_13348, SEGI_05683, SEGI_11240, SEGI_27416

Cell cycle organisation > DNA replication > elongation > single-stranded-DNA binding RPA complex (13):
SEGI_17936, SEGI_35352, SEGI_02581, SEGI_40064, SEGI_13177, SEGI_11933, SEGI_39914, SEGI_23554, SEGI_19719, SEGI_00714, SEGI_26459, SEGI_35741, SEGI_32406
